L-valine degradation I

Organism: Linum usitatissimum
Source: FlaxCyc enzyme list, placed on PMN pathways by enzyme name (computationally predicted pathway/genome database)

Reaction steps:
1. L-valine + 2-oxoglutarate <=> L-glutamate + 3-methyl-2-oxobutanoate (EC 2.6.1.42; BRANCHED-CHAINAMINOTRANSFERVAL-RXN)
   no enzyme is linked to this step in the database
2. 3-methyl-2-oxobutanoate + coenzyme A + NAD+ => isobutanoyl-CoA + CO2 + NADH (EC 1.2.1.25; 1.2.1.25-RXN)
   no enzyme is linked to this step in the database
3. isobutanoyl-CoA + an oxidized electron-transfer flavoprotein + H+ => methylacrylyl-CoA + a reduced electron-transfer flavoprotein (EC 1.3.8.5; MEPROPCOA-FAD-RXN)
   no enzyme is linked to this step in the database
4. methylacrylyl-CoA + H2O => (S)-3-hydroxy-isobutanoyl-CoA (EC 4.2.1.17; METHYLACYLYLCOA-HYDROXY-RXN)
   no enzyme is linked to this step in the database
5. (S)-3-hydroxy-isobutanoyl-CoA + H2O => (S)-3-hydroxy-isobutanoate + H+ + coenzyme A (EC 3.1.2.4; 3-HYDROXYISOBUTYRYL-COA-HYDROLASE-RXN)
   enzyme: 3-hydroxyisobutyryl-CoA hydrolase, encoded by LUS10020758.G, LUS10010685.G, LUS10038717.G, LUS10007334.G, LUS10007422.G, LUS10043253.G, LUS10019396.G, LUS10042883.G
6. (S)-3-hydroxy-isobutanoate + NAD+ => H+ + NADH + (S)-methylmalonate-semialdehyde (EC 1.1.1.31; 3-HYDROXYISOBUTYRATE-DEHYDROGENASE-RXN)
   enzyme: 3-hydroxyisobutyrate dehydrogenase, encoded by LUS10038545.G, LUS10023258.G
7. (S)-methylmalonate-semialdehyde + coenzyme A + NAD+ + H2O => propanoyl-CoA + hydrogen carbonate + NADH + H+ (EC 1.2.1.27; RXN-11213)
   enzyme: methylmalonate-semialdehyde dehydrogenase, encoded by LUS10007084.G, LUS10020459.G
8. L-glutamate + (S)-methylmalonate-semialdehyde <=> 2-oxoglutarate + (S)-3-amino-2-methylpropanoate (EC 2.6.1.22; 2.6.1.22-RXN)
   no enzyme is linked to this step in the database
   follows step 6

Genes (12): LUS10020758.G, LUS10010685.G, LUS10038717.G, LUS10007334.G, LUS10007422.G, LUS10043253.G, LUS10019396.G, LUS10042883.G, LUS10038545.G, LUS10023258.G, LUS10007084.G, LUS10020459.G

Identifier: VALDEG-PWY
Pathway class: L-valine Degradation
Linked pathways: 3-methyl-2-oxobutanoate -> phosphopantothenate biosynthesis I
Evidence in the reference record: computational

Summary (from the reference record of this pathway):
In plants the branched-chain amino acids, leucine, isoleucine and valine, can be broken down. The end products of the catabolic pathways, acetyl-CoA, propionyl-CoA and acetoacetate, enter the TCA cycle to generate energy. The branched-chain amino acids promote their own degradations, but only during seed germination, senescence, or under sugar starvation. It suggests the degradation pathways provide alternative carbon sources for the plant during severe conditions. In addition, the branched-chain amino acids and their derived alpha-keto acids are cytotoxic. Thus the degradation pathways may be an important detoxification mechanism to prevent their build-up. Degradation of the three branched-chain amino acids shares the same enzymes for the initial steps. All the Arabidopsis enzymes for leucine degradation have been detected in mitochondria[PMID 14764908], suggesting a mitochondrial location of the pathway. A few later step enzymes for isoleucine and valine degradation were not detected in this organelle. Rather, they were found in peroxisomes. It is possible that the degradation of isoleucine and valine spans mitochondria and peroxisomes in Arabidopsis[PMID 14764908]. In some other plants including mung bean and sunflower, isolated peroxisomes can convert labeled branched-chain amino acids to propionyl- and acetyl-CoAs. It indicates peroxisomes could be the sole location of branched-chain amino acid degradation pathways in certain species[PMID 16666252, 16667190].
